Drug metabolism in Oreochromis niloticus (part 3 of 4)
Subsystem of 8128 (GEMsforTrophicLevels), a genome-scale metabolic model of Oreochromis niloticus. It holds 530 reactions and 95 genes.

259. AM4NCSitr
   AM4N (cyclosporine) [cytosol] <=> AM4N (cyclosporine) [endoplasmic reticulum]

260. oxidation of AM4N to AM4N9 in hepatocytes
   H+ + NADPH + O2 + AM4N (cyclosporine) => H2O + NADP+ + AM4N9 (cyclosporine)  (endoplasmic reticulum)
   Evidence: PMID 8361996, 2568911, 10503812

261. AM4N9CSitr
   AM4N9 (cyclosporine) [endoplasmic reticulum] <=> AM4N9 (cyclosporine) [cytosol]

262. efflux of AM4N9-cyclosporine into hepatic vein
   AM4N9 (cyclosporine) [cytosol] <=> AM4N9 (cyclosporine) [extracellular]
   Evidence: PMID 8361996, 8595701, 3276417, 1788988

263. efflux of AM4N9-cyclosporine into bile
   ATP [cytosol] + H2O [cytosol] + AM4N9 (cyclosporine) [cytosol] => ADP [cytosol] + H+ [cytosol] + Pi [cytosol] + AM4N9 (cyclosporine) [extracellular]
   Evidence: PMID 8361996, 8595701, 3276417, 1788988

264. conjugation of cyclosporine with sulphate for excretion in hepatocytes
   PAPS + cyclosporine => H+ + PAP + cyclosporine-sulphate  (cytosol)
   Evidence: PMID 8361996

265. efflux of cyclosporine-sulphate into bile
   ATP [cytosol] + H2O [cytosol] + cyclosporine-sulphate [cytosol] => ADP [cytosol] + H+ [cytosol] + Pi [cytosol] + cyclosporine-sulphate [extracellular]
   Evidence: PMID 8361996, 8595701, 3276417, 1788988

266. efflux of cyclosporine-sulphate into hepatic vein
   cyclosporine-sulphate [cytosol] <=> cyclosporine-sulphate [extracellular]
   Evidence: PMID 8361996, 8595701, 3276417, 1788988

267. CSAitr
   cyclosporine [cytosol] <=> cyclosporine [endoplasmic reticulum]

268. oxidation of cyclosporine to AM1c in hepatocytes
   H+ + NADPH + O2 + cyclosporine => H2O + NADP+ + AM1c (cyclosporine)  (endoplasmic reticulum)
   Evidence: PMID 8361996, 2568911, 10503812

269. oxidation of AM1c to AM1Ac in hepatocytes (alternative mechanism)
   O2 + AM1c (cyclosporine) => H+ + H2O + AM1Ac (cyclosporine)  (endoplasmic reticulum)
   Evidence: PMID 8595701, 8361996

270. AM1ACCSitr
   AM1Ac (cyclosporine) [cytosol] <=> AM1Ac (cyclosporine) [endoplasmic reticulum]

271. oxidation of AM1c to AM1c9 in hepatocytes (alternative mechanism)
   H+ + NADPH + O2 + AM1c (cyclosporine) => H2O + NADP+ + AM1c9 (cyclosporine)  (endoplasmic reticulum)
   Evidence: PMID 8595701, 8361996

272. AM1C9CSitr
   AM1c9 (cyclosporine) [endoplasmic reticulum] <=> AM1c9 (cyclosporine) [cytosol]

273. demethylation of AM1c9 to AM1c4N9 in hepatocytes (alternative mechanism)
   H+ + SAH + AM1c9 (cyclosporine) => SAM + AM1c4N9 (cyclosporine)  (cytosol)
   Evidence: PMID 8595701, 8361996

274. efflux of AM1c4N9-cyclosporine into bile
   ATP [cytosol] + H2O [cytosol] + AM1c4N9 (cyclosporine) [cytosol] => ADP [cytosol] + H+ [cytosol] + Pi [cytosol] + AM1c4N9 (cyclosporine) [extracellular]
   Evidence: PMID 1788988, 8361996, 8595701, 3276417

275. efflux of AM1c9-cyclosporine into bile
   ATP [cytosol] + H2O [cytosol] + AM1c9 (cyclosporine) [cytosol] => ADP [cytosol] + H+ [cytosol] + Pi [cytosol] + AM1c9 (cyclosporine) [extracellular]
   Evidence: PMID 8361996, 8595701, 3276417, 1788988

276. efflux of AM1c9-cyclosporine into hepatic vein
   AM1c9 (cyclosporine) [cytosol] <=> AM1c9 (cyclosporine) [extracellular]
   Evidence: PMID 8361996, 8595701, 3276417, 1788988

277. glucuronidation of AM1c in hepatocytes
   UDP-glucuronate + AM1c (cyclosporine) => H+ + UDP + AM1c-glucuronide (cyclosporine)  (endoplasmic reticulum)
   Evidence: PMID 8361996

278. AM1CGLCitr
   AM1c-glucuronide (cyclosporine) [cytosol] <=> AM1c-glucuronide (cyclosporine) [endoplasmic reticulum]

279. AM1CCSitr
   AM1c (cyclosporine) [endoplasmic reticulum] <=> AM1c (cyclosporine) [cytosol]

280. efflux of AM1c-cyclosporine into bile
   ATP [cytosol] + H2O [cytosol] + AM1c (cyclosporine) [cytosol] => ADP [cytosol] + H+ [cytosol] + Pi [cytosol] + AM1c (cyclosporine) [extracellular]
   Evidence: PMID 8361996, 8595701, 3276417, 1788988

281. efflux of AM1c-cyclosporine into hepatic vein
   AM1c (cyclosporine) [cytosol] <=> AM1c (cyclosporine) [extracellular]
   Evidence: PMID 8361996, 8595701, 3276417, 1788988

282. oxidation of cyclosporine to AM1 in hepatocytes, EC 1.14.13.-, 1.14.14.1
   H+ + NADPH + O2 + cyclosporine => H2O + NADP+ + AM1 (cyclosporine)  (endoplasmic reticulum)
   Genes: ENSONIG00000001039 or LOC100703674 or ENSONIG00000003231 or LOC100700506 or ENSONIG00000034059 or LOC100702245 or LOC100700772
   Evidence: PMID 8361996, 2568911, 10503812

283. alternative pathway for formation of AM19 from AM1 in hepatocytes, EC 1.14.13.-, 1.14.14.1
   H+ + NADPH + O2 + AM1 (cyclosporine) => H2O + NADP+ + AM19 (cyclosporine)  (endoplasmic reticulum)
   Genes: ENSONIG00000001039 or LOC100703674 or ENSONIG00000003231 or LOC100700506 or ENSONIG00000034059 or LOC100702245 or LOC100700772
   Evidence: PMID 8595701

284. AM19CSitr
   AM19 (cyclosporine) [endoplasmic reticulum] <=> AM19 (cyclosporine) [cytosol]

285. efflux of AM19-cyclosporine into bile
   ATP [cytosol] + H2O [cytosol] + AM19 (cyclosporine) [cytosol] => ADP [cytosol] + H+ [cytosol] + Pi [cytosol] + AM19 (cyclosporine) [extracellular]
   Evidence: PMID 8361996, 8595701, 3276417, 1788988

286. efflux of AM19-cyclosporine into hepatic vein
   AM19 (cyclosporine) [cytosol] <=> AM19 (cyclosporine) [extracellular]
   Evidence: PMID 8361996, 8595701, 3276417, 1788988

287. AM1CSAitr
   AM1 (cyclosporine) [endoplasmic reticulum] <=> AM1 (cyclosporine) [cytosol]

288. formation of AM1AL-cyclosporine in hepatocytes
   NADP+ + AM1 (cyclosporine) => H+ + NADPH + AM1AL (cyclosporine)  (cytosol)
   Evidence: PMID 8361996, 2568911, 10503812

289. efflux of AM1AL-cyclosporine into bile
   ATP [cytosol] + H2O [cytosol] + AM1AL (cyclosporine) [cytosol] => ADP [cytosol] + H+ [cytosol] + Pi [cytosol] + AM1AL (cyclosporine) [extracellular]
   Evidence: PMID 1788988, 8361996, 8595701, 3276417

290. efflux of AM1AL (cyclosporine) into portal blood
   AM1AL (cyclosporine) [cytosol] <=> AM1AL (cyclosporine) [extracellular]
   Evidence: PMID 8849485, 1389941, 8361996, 8595701

291. AM1ALCSitr
   AM1AL (cyclosporine) [cytosol] <=> AM1AL (cyclosporine) [endoplasmic reticulum]

292. formation of AM1A-cyclosporine in hepatocytes
   NADPH + O2 + AM1AL (cyclosporine) => H2O + NADP+ + AM1A (cyclosporine)  (endoplasmic reticulum)
   Evidence: PMID 8361996, 2568911, 10503812

293. AM1ACSitr
   AM1A (cyclosporine) [endoplasmic reticulum] <=> AM1A (cyclosporine) [cytosol]

294. demethylation of AM1A to AM1A4N in hepatocytes
   H+ + SAH + AM1A (cyclosporine) => SAM + AM1A4N (cyclosporine)  (cytosol)
   Evidence: PMID 8361996, 2568911, 10503812

295. efflux of AM1A4N-cyclosporine into bile
   ATP [cytosol] + H2O [cytosol] + AM1A4N (cyclosporine) [cytosol] => ADP [cytosol] + H+ [cytosol] + Pi [cytosol] + AM1A4N (cyclosporine) [extracellular]
   Evidence: PMID 1788988, 8361996, 8595701, 3276417

296. efflux of AM1A-cyclosporine into bile
   ATP [cytosol] + H2O [cytosol] + AM1A (cyclosporine) [cytosol] => ADP [cytosol] + H+ [cytosol] + Pi [cytosol] + AM1A (cyclosporine) [extracellular]
   Evidence: PMID 8361996, 8595701, 3276417, 1788988

297. efflux of AM1A (cyclosporine) into portal blood
   AM1A (cyclosporine) [cytosol] <=> AM1A (cyclosporine) [extracellular]
   Evidence: PMID 8849485, 1389941, 8361996, 8595701

298. efflux of AM1 (cyclosporine) into portal blood
   AM1 (cyclosporine) [cytosol] <=> AM1 (cyclosporine) [extracellular]
   Evidence: PMID 8849485, 1389941, 8361996, 8595701

299. efflux of AM1-cyclosporine into bile
   ATP [cytosol] + H2O [cytosol] + AM1 (cyclosporine) [cytosol] => ADP [cytosol] + H+ [cytosol] + Pi [cytosol] + AM1 (cyclosporine) [extracellular]
   Evidence: PMID 8361996, 8595701, 3276417, 1788988

300. oxidation of cyclosporine to AM9 in hepatocytes, EC 1.14.13.-, 1.14.14.1
   H+ + NADPH + O2 + cyclosporine => H2O + NADP+ + AM9 (cyclosporine)  (endoplasmic reticulum)
   Genes: ENSONIG00000001039 or LOC100703674 or ENSONIG00000003231 or LOC100700506 or ENSONIG00000034059 or LOC100702245 or LOC100700772
   Evidence: PMID 8361996, 2568911, 10503812

301. oxidation of AM9 to AM19 (cyclosporine) in hepatocytes
   H+ + NADPH + O2 + AM9 (cyclosporine) => H2O + NADP+ + AM19 (cyclosporine)  (endoplasmic reticulum)
   Evidence: PMID 8361996, 2568911, 10503812

302. AM9CSAitr
   AM9 (cyclosporine) [endoplasmic reticulum] <=> AM9 (cyclosporine) [cytosol]

303. demethylation of AM9 to AM4N9 in hepatocytes
   H+ + SAH + AM9 (cyclosporine) => SAM + AM4N9 (cyclosporine)  (cytosol)
   Evidence: PMID 8361996, 2568911, 10503812

304. efflux of AM9-cyclosporine into bile
   ATP [cytosol] + H2O [cytosol] + AM9 (cyclosporine) [cytosol] => ADP [cytosol] + H+ [cytosol] + Pi [cytosol] + AM9 (cyclosporine) [extracellular]
   Evidence: PMID 8361996, 8595701, 3276417, 1788988

305. efflux of AM9 (cyclosporine) into portal blood
   AM9 (cyclosporine) [cytosol] <=> AM9 (cyclosporine) [extracellular]
   Evidence: PMID 8849485, 1389941, 8361996, 8595701

306. de-lactonization of cerivastatin-M31 to cerivastatin-M23 in hepatocytes
   H+ + H2O + SAH + cerivastatin-M31 => SAM + cerivastatin-M23  (cytosol)
   Evidence: PMID 9172950, 11950779, 15801541

307. efflux of cerivastatin-M23 into bile
   ATP [cytosol] + H2O [cytosol] + cerivastatin-M23 [cytosol] => ADP [cytosol] + H+ [cytosol] + Pi [cytosol] + cerivastatin-M23 [extracellular]
   Genes: abcg2b

308. exit of cerivastatin-M23 into hepatic vein
   cerivastatin-M23 [cytosol] <=> cerivastatin-M23 [extracellular]
   Evidence: PMID 10976657

309. exit of deoxy-fluvastatin-dinor into hepatic vein for excretion in urine
   deoxy-fluvastatin-dinor [cytosol] <=> deoxy-fluvastatin-dinor [extracellular]
   Evidence: PMID 8104114, 11368292

310. efflux of N-desisopropyl-fluvastatin into bile for excretion into faeces
   ATP [cytosol] + H2O [cytosol] + N-desisopropyl-fluvastatin [cytosol] => ADP [cytosol] + H+ [cytosol] + Pi [cytosol] + N-desisopropyl-fluvastatin [extracellular]
   Evidence: PMID 16046661, 16026004, 11368292

311. efflux of 31-O-Desmethyl,19-Hydroxy,37, 39-Epoxy-tacrolimus into bile
   ATP [cytosol] + H2O [cytosol] + 31-O-Desmethyl,19-Hydroxy,37, 39-Epoxy-tacrolimus [cytosol] => ADP [cytosol] + H+ [cytosol] + Pi [cytosol] + 31-O-Desmethyl,19-Hydroxy,37, 39-Epoxy-tacrolimus [extracellular]
   Evidence: PMID 10348790, 17965516, 12190331, 7534100

312. exit of 31-O-Desmethyl,19-Hydroxy,37, 39-Epoxy-tacrolimus into hepatic vein
   31-O-Desmethyl,19-Hydroxy,37, 39-Epoxy-tacrolimus [cytosol] => 31-O-Desmethyl,19-Hydroxy,37, 39-Epoxy-tacrolimus [extracellular]
   Evidence: PMID 10348790, 17965516, 12190331, 7534100

313. exit of des-isopropyl-dihydro-fluvastatin-tetranor-glucuronide into hepatic vein for excretion in urine
   des-isopropyl-dihydro-fluvastatin-tetranor-glucuronide [cytosol] <=> des-isopropyl-dihydro-fluvastatin-tetranor-glucuronide [extracellular]
   Evidence: PMID 8104114, 11368292

314. exit of des-isopropyl-dihydro-fluvastatin-tetranor into hepatic vein for excretion in urine
   des-isopropyl-dihydro-fluvastatin-tetranor [cytosol] <=> des-isopropyl-dihydro-fluvastatin-tetranor [extracellular]
   Evidence: PMID 8104114, 11368292

315. efflux of glucuronide-conjugate of 3-methoxy-acetaminophen into hepatic vein
   ATP [cytosol] + H2O [cytosol] + glucuronide-conjugate of 3-methoxy-acetaminophen [cytosol] => ADP [cytosol] + H+ [cytosol] + Pi [cytosol] + glucuronide-conjugate of 3-methoxy-acetaminophen [extracellular]
   Evidence: PMID 1026559, 11215692

316. efflux of glucuronide-thiomethyl-acetaminophen conjugate into hepatic vein
   ATP [cytosol] + H2O [cytosol] + glucuronide-thiomethyl-acetaminophen conjugate [cytosol] => ADP [cytosol] + H+ [cytosol] + Pi [cytosol] + glucuronide-thiomethyl-acetaminophen conjugate [extracellular]
   Evidence: PMID 1026559, 11215692

317. uptake of ibuprofen-R into hepatocytes
   urate [cytosol] + ibuprofen-R [extracellular] <=> urate [extracellular] + ibuprofen-R [cytosol]
   Evidence: PMID 9918568, 21389119, 10462545, 18309312, 12883891

318. thioesterification of ibuprofen_R in hepatocytes, EC 6.2.1.3
   ATP + CoA + ibuprofen-R => AMP + PPi + ibuprofen-CoA-R form  (cytosol)
   Genes: LOC100709624 or acsl1a
   Evidence: PMID 10725307, 1859831, 8381432, 18988084

319. chiral conversion of R to S form of iburpofen in hepatocytes, EC 5.1.99.4
   ibuprofen-CoA-R form <=> ibuprofen-CoA-S form  (cytosol)
   Genes: amacr
   Evidence: PMID 8381432, 19949916

320. hydrolysis of ibuprofen-CoA in hepatocytes, EC 3.1.2.2, 3.1.2.27, 3.1.2.-
   H2O + ibuprofen-CoA-S form => CoA + H+ + ibuprofen-S  (cytosol)
   Genes: acot11b or LOC100707085 or LOC100710645 or LOC100702363 or LOC100703170 or acot8 or ENSONIG00000020987 or LOC100693079 or ENSONIG00000031279 or ENSONIG00000039264 or LOC102082590
   Evidence: PMID 9299485

321. biliary excretion of ibuprofen from hepatocytes
   ATP [cytosol] + H2O [cytosol] + ibuprofen-S [cytosol] => ADP [cytosol] + H+ [cytosol] + Pi [cytosol] + ibuprofen-S [extracellular]
   Evidence: PMID 20032540

322. uptake of ibuprofen-S into hepatocytes
   urate [cytosol] + ibuprofen-S [extracellular] <=> urate [extracellular] + ibuprofen-S [cytosol]
   Evidence: PMID 9918568, 21389119, 10462545, 18309312, 12883891

323. passive diffusion of ibuprofen_S
   ibuprofen-S [extracellular] <=> ibuprofen-S [cytosol]
   Evidence: PMID 20726987

324. IBUP Sitr
   ibuprofen-S [cytosol] <=> ibuprofen-S [endoplasmic reticulum]

325. glucuronidation of ibuprofen in hepatocytes, EC 2.4.1.17
   UDP-glucuronate + ibuprofen-S => UDP + ibuprofen acyl glucuronide  (endoplasmic reticulum)
   Genes: ENSONIG00000004624 or ENSONIG00000010731 or ENSONIG00000010735 or ENSONIG00000020570 or LOC100707235 or LOC100699344 or ENSONIG00000021087 or LOC109196241 or ENSONIG00000027491 or ENSONIG00000027852 or LOC100708034 or ENSONIG00000029855 or ENSONIG00000030092 or LOC100708305 or ENSONIG00000033191 or LOC102077549 or LOC112841630 or ENSONIG00000034086 or LOC112841656 or LOC109204527 or ENSONIG00000037642 or ENSONIG00000037955 or ENSONIG00000038341 or ENSONIG00000038601 or ENSONIG00000040042 or LOC109204569 or LOC102077353 or ENSONIG00000040648 or LOC106098479
   Evidence: PMID 21862693, 11154740, 10836148, 20926620

326. IBUPGLUCitr
   ibuprofen acyl glucuronide [endoplasmic reticulum] <=> ibuprofen acyl glucuronide [cytosol]

327. uptake of ibuprofen acyl glucuronide into hepatocytes
   ibuprofen acyl glucuronide [extracellular] <=> ibuprofen acyl glucuronide [cytosol]

328. release of iboprofen acyl glucuronides into the portal blood
   ATP [cytosol] + H2O [cytosol] + ibuprofen acyl glucuronide [cytosol] => ADP [cytosol] + H+ [cytosol] + Pi [cytosol] + ibuprofen acyl glucuronide [extracellular]
   Evidence: PMID 19889793

329. oxidation of S-ibuprofen to 2-hydroxy-ibuprofen in heaptocytes, EC 1.14.13.-, 1.14.14.1
   H+ + NADPH + O2 + ibuprofen-S => H2O + NADP+ + 2-hydroxy-S-ibuprofen  (endoplasmic reticulum)
   Genes: ENSONIG00000001039 or LOC100703674 or ENSONIG00000003231 or LOC100700506 or ENSONIG00000034059 or LOC100702245 or LOC100700772
   Evidence: PMID 9296349, 12296989, 18787056

330. glucuronidation of S-2-hydroxy ibuprofen, EC 2.4.1.17
   UDP-glucuronate + 2-hydroxy-S-ibuprofen => UDP + 2-hydroxy S-ibuprofen-glucuronide  (endoplasmic reticulum)
   Genes: ENSONIG00000004624 or ENSONIG00000010731 or ENSONIG00000010735 or ENSONIG00000020570 or LOC100707235 or LOC100699344 or ENSONIG00000021087 or LOC109196241 or ENSONIG00000027491 or ENSONIG00000027852 or LOC100708034 or ENSONIG00000029855 or ENSONIG00000030092 or LOC100708305 or ENSONIG00000033191 or LOC102077549 or LOC112841630 or ENSONIG00000034086 or LOC112841656 or LOC109204527 or ENSONIG00000037642 or ENSONIG00000037955 or ENSONIG00000038341 or ENSONIG00000038601 or ENSONIG00000040042 or LOC109204569 or LOC102077353 or ENSONIG00000040648 or LOC106098479
   Evidence: PMID 9515184

331. 2HIBUPGLUC Sitr
   2-hydroxy S-ibuprofen-glucuronide [endoplasmic reticulum] <=> 2-hydroxy S-ibuprofen-glucuronide [cytosol]

332. release of 2-hydroxy S-ibuprofen-glucuronide into hepatic vein
   2-hydroxy S-ibuprofen-glucuronide [cytosol] <=> 2-hydroxy S-ibuprofen-glucuronide [extracellular]
   Evidence: PMID 9515184

333. 2HIBUP Sitr
   2-hydroxy-S-ibuprofen [endoplasmic reticulum] <=> 2-hydroxy-S-ibuprofen [cytosol]

334. release of S-2-hydroxy-ibuprofen into hepatic vein
   2-hydroxy-S-ibuprofen [cytosol] <=> 2-hydroxy-S-ibuprofen [extracellular]
   Evidence: PMID 9515184

335. oxidation of S-ibuprofen to 3-hydroxy-ibuprofen in heaptocytes, EC 1.14.13.-, 1.14.14.1
   H+ + NADPH + O2 + ibuprofen-S => H2O + NADP+ + 3-hydroxy S-ibuprofen  (endoplasmic reticulum)
   Genes: ENSONIG00000001039 or LOC100703674 or ENSONIG00000003231 or LOC100700506 or ENSONIG00000034059 or LOC100702245 or LOC100700772
   Evidence: PMID 9296349, 18787056

336. glucuronidation of S-3-hydroxy ibuprofen, EC 2.4.1.17
   UDP-glucuronate + 3-hydroxy S-ibuprofen => UDP + 3-hydroxy S-ibuprofen-glucuronide  (endoplasmic reticulum)
   Genes: ENSONIG00000004624 or ENSONIG00000010731 or ENSONIG00000010735 or ENSONIG00000020570 or LOC100707235 or LOC100699344 or ENSONIG00000021087 or LOC109196241 or ENSONIG00000027491 or ENSONIG00000027852 or LOC100708034 or ENSONIG00000029855 or ENSONIG00000030092 or LOC100708305 or ENSONIG00000033191 or LOC102077549 or LOC112841630 or ENSONIG00000034086 or LOC112841656 or LOC109204527 or ENSONIG00000037642 or ENSONIG00000037955 or ENSONIG00000038341 or ENSONIG00000038601 or ENSONIG00000040042 or LOC109204569 or LOC102077353 or ENSONIG00000040648 or LOC106098479
   Evidence: PMID 9515184

337. 3HIBUPGLUC Sitr
   3-hydroxy S-ibuprofen-glucuronide [endoplasmic reticulum] <=> 3-hydroxy S-ibuprofen-glucuronide [cytosol]

338. release of 3-hydroxy S-ibuprofen-glucuronide into hepatic vein
   3-hydroxy S-ibuprofen-glucuronide [cytosol] <=> 3-hydroxy S-ibuprofen-glucuronide [extracellular]
   Evidence: PMID 9515184

339. 3HIBUP Sitr
   3-hydroxy S-ibuprofen [endoplasmic reticulum] <=> 3-hydroxy S-ibuprofen [cytosol]

340. release of S-3-hydroxy-ibuprofen into hepatic vein
   3-hydroxy S-ibuprofen [cytosol] <=> 3-hydroxy S-ibuprofen [extracellular]
   Evidence: PMID 9515184

341. taurine conjugation of S-ibuprofen
   taurine + ibuprofen-CoA-S form => CoA + H+ + taurine conjugate of S-ibuprofen  (cytosol)

342. release of taurine conjugate of S-ibuprofen into hepatic vein
   taurine conjugate of S-ibuprofen [cytosol] <=> taurine conjugate of S-ibuprofen [extracellular]
   Evidence: PMID 9515184

343. passive diffusion of ibuprofen_R
   ibuprofen-R [extracellular] <=> ibuprofen-R [cytosol]
   Evidence: PMID 20726987

344. IBUP Ritr
   ibuprofen-R [cytosol] <=> ibuprofen-R [endoplasmic reticulum]

345. oxidation of R-ibuprofen to 2-hydroxy-ibuprofen in heaptocytes, EC 1.14.13.-, 1.14.14.1
   H+ + NADPH + O2 + ibuprofen-R => H2O + NADP+ + 2-hydroxy-R-ibuprofen  (endoplasmic reticulum)
   Genes: ENSONIG00000001039 or LOC100703674 or ENSONIG00000003231 or LOC100700506 or ENSONIG00000034059 or LOC100702245 or LOC100700772
   Evidence: PMID 9296349, 18787056

346. 2HIBUP Ritr
   2-hydroxy-R-ibuprofen [endoplasmic reticulum] <=> 2-hydroxy-R-ibuprofen [cytosol]

347. release of R-2-hydroxy-ibuprofen into hepatic vein
   2-hydroxy-R-ibuprofen [cytosol] <=> 2-hydroxy-R-ibuprofen [extracellular]
   Evidence: PMID 9515184

348. oxidation of R-ibuprofen to 3-hydroxy-ibuprofen in heaptocytes, EC 1.14.13.-, 1.14.14.1
   H+ + NADPH + O2 + ibuprofen-R => H2O + NADP+ + 3-hydroxy R-ibuprofen  (endoplasmic reticulum)
   Genes: ENSONIG00000001039 or LOC100703674 or ENSONIG00000003231 or LOC100700506 or ENSONIG00000034059 or LOC100702245 or LOC100700772
   Evidence: PMID 9296349, 18787056

349. 3HIBUP Ritr
   3-hydroxy R-ibuprofen [endoplasmic reticulum] <=> 3-hydroxy R-ibuprofen [cytosol]

350. release of R-3-hydroxy-ibuprofen into hepatic vein
   3-hydroxy R-ibuprofen [cytosol] <=> 3-hydroxy R-ibuprofen [extracellular]
   Evidence: PMID 9515184

351. efflux of Losartan-N1-glucuronide into hepatic vein
   Losartan-N1-glucuronide [cytosol] <=> Losartan-N1-glucuronide [extracellular]
   Evidence: PMID 9918907, 16029066, 9518174, 1352222

352. efflux of Losartan-M1 into hepatic vein
   Losartan-M1 [cytosol] <=> Losartan-M1 [extracellular]
   Evidence: PMID 9918907, 16029066, 9518174, 1352222

353. efflux of Losartan-M2 into hepatic vein
   Losartan-M2 [cytosol] <=> Losartan-M2 [extracellular]
   Evidence: PMID 9918907, 16029066, 9518174, 1352222

354. efflux of Losartan-M4 (glucuronide derivative) into hepatic vein
   Losartan-M4 (glucuronide derivative) [cytosol] <=> Losartan-M4 (glucuronide derivative) [extracellular]
   Evidence: PMID 9918907, 16029066, 9518174, 1352222

355. efflux of Losartan-M5 into hepatic vein
   Losartan-M5 [cytosol] <=> Losartan-M5 [extracellular]
   Evidence: PMID 9918907, 16029066, 9518174, 1352222

356. uptake of lovastatin by enterocytes
   lovastatin lactone form [extracellular] <=> lovastatin lactone form [cytosol]
   Evidence: PMID 16714062

357. conversion of pro-durg lovastatin to active hydroxyacid form in hepatocytes, EC 3.1.1.2
   H2O + lovastatin lactone form => H+ + lovastatin-hydroxyacid form  (cytosol)
   Genes: LOC100710431 or LOC100710697
   Evidence: PMID 9929499, 15772423, 1929403

358. reconversion of open acid form to lactone form of lovastatin
   ATP + lovastatin-hydroxyacid form => AMP + PPi + lovastatin lactone form  (cytosol)
   Evidence: PMID 11560866, 7905377, 11950779

359. LVSTitr
   lovastatin lactone form [cytosol] <=> lovastatin lactone form [endoplasmic reticulum]

360. oxidation of lovastatin to 3-hydroxy-lovastatin in hepatocytes, EC 1.14.13.-, 1.14.14.1
   H+ + NADPH + O2 + lovastatin lactone form => H2O + NADP+ + 3''-hydroxy-lovastatin lactone form  (endoplasmic reticulum)
   Genes: ENSONIG00000001039 or LOC100703674 or ENSONIG00000003231 or LOC100700506 or ENSONIG00000034059 or LOC100702245 or LOC100700772
   Evidence: PMID 1929403, 15998357, 11029845

361. 3HLVSTitr
   3''-hydroxy-lovastatin lactone form [endoplasmic reticulum] <=> 3''-hydroxy-lovastatin lactone form [cytosol]

362. conversion of 3-hydroxy-lovastatin lactone to acid form, EC 3.1.1.2
   H2O + 3''-hydroxy-lovastatin lactone form => H+ + 3''-hydroxy-lovastatin acid form  (cytosol)
   Genes: LOC100710431 or LOC100710697
   Evidence: PMID 1929403

363. release of 3-hydroxy-lovastatin acid form into bile
   ATP [cytosol] + H2O [cytosol] + 3''-hydroxy-lovastatin acid form [cytosol] => ADP [cytosol] + H+ [cytosol] + Pi [cytosol] + 3''-hydroxy-lovastatin acid form [extracellular]
   Evidence: PMID 1929403

364. oxidation of lovastatin to 6-beta-hydroxy-lovastatin in hepatocytes, EC 1.14.13.-, 1.14.14.1
   H+ + NADPH + O2 + lovastatin lactone form => H2O + NADP+ + 6'-beta-hydroxy-lovastatin lactone form  (endoplasmic reticulum)
   Genes: ENSONIG00000001039 or LOC100703674 or ENSONIG00000003231 or LOC100700506 or ENSONIG00000034059 or LOC100702245 or LOC100700772
   Evidence: PMID 1929403, 15998357, 11029845

365. oxidation of lovastatin to 6-exomethylene-lovastatin in hepatocytes, EC 1.14.13.-, 1.14.14.1
   H+ + NADPH + O2 + lovastatin lactone form => 2 H2O + NADP+ + 6'-exomethylene-lovastatin lactone form  (endoplasmic reticulum)
   Genes: ENSONIG00000001039 or LOC100703674 or ENSONIG00000003231 or LOC100700506 or ENSONIG00000034059 or LOC100702245 or LOC100700772
   Evidence: PMID 1929403, 15998357, 11029845

366. LVSTACIDitr
   lovastatin-hydroxyacid form [cytosol] <=> lovastatin-hydroxyacid form [endoplasmic reticulum]

367. hydroxylation of lovastatin-hydroxyacid form to 6-beta-hydroxy-lovastatin-acid form, EC 1.14.13.-, 1.14.14.1
   H+ + NADPH + O2 + lovastatin-hydroxyacid form => H2O + NADP+ + 6'-beta-hydroxy-lovastatin-acid form  (endoplasmic reticulum)
   Genes: ENSONIG00000001039 or LOC100703674 or ENSONIG00000003231 or LOC100700506 or ENSONIG00000034059 or LOC100702245 or LOC100700772
   Evidence: PMID 15998357

368. hydroxylation of lovastatin-hydroxyacid form to 6-beta-hydroxy-lovastatin-acid form, EC 1.14.13.-, 1.14.14.1
   H+ + NADPH + O2 + lovastatin-hydroxyacid form => 2 H2O + NADP+ + 6'-exomethylene-lovastatin-acid form  (endoplasmic reticulum)
   Genes: ENSONIG00000001039 or LOC100703674 or ENSONIG00000003231 or LOC100700506 or ENSONIG00000034059 or LOC100702245 or LOC100700772
   Evidence: PMID 15998357

369. uptake of midazolam by enterocytes
   Midazolam [extracellular] <=> Midazolam [cytosol]
   Evidence: PMID 17498391

370. MDZitr
   Midazolam [cytosol] <=> Midazolam [endoplasmic reticulum]

371. oxidation of midazolam to 1-OH-midazolam in hepatocytes, EC 1.14.13.-, 1.14.14.1
   H+ + NADPH + O2 + Midazolam => H2O + NADP+ + 1'-OH-midazolam  (endoplasmic reticulum)
   Genes: ENSONIG00000001039 or LOC100703674 or ENSONIG00000003231 or LOC100700506 or ENSONIG00000034059 or LOC100702245 or LOC100700772
   Evidence: PMID 8689807, 3196361, 8185679, 18256203, 17635335

372. oxidation of 1-OH-midazolam to 1,4-Dihydroxy-midazolam in hepatocytes, EC 1.14.13.-, 1.14.14.1
   H+ + NADPH + O2 + 1'-OH-midazolam => H2O + NADP+ + 1,4-Dihydroxy-midazolam  (endoplasmic reticulum)
   Genes: ENSONIG00000001039 or LOC100703674 or ENSONIG00000003231 or LOC100700506 or ENSONIG00000034059 or LOC100702245 or LOC100700772
   Evidence: PMID 8689807, 3196361, 8185679, 18256203, 17635335

373. 14HMDZitr
   1,4-Dihydroxy-midazolam [endoplasmic reticulum] <=> 1,4-Dihydroxy-midazolam [cytosol]

374. efflux of 1,4-Dihydroxy-midazolam into hepatic vein
   1,4-Dihydroxy-midazolam [cytosol] <=> 1,4-Dihydroxy-midazolam [extracellular]
   Evidence: PMID 18256203, 7199324

375. glucuronidation of 1-OH-midazolam in enterocytes
   UDP-glucuronate + 1'-OH-midazolam => H+ + UDP + 1'-OH-midazolam-glucuronide  (endoplasmic reticulum)
   Genes: ENSONIG00000004624 or ENSONIG00000010731 or ENSONIG00000010735 or ENSONIG00000020570 or LOC100707235 or LOC100699344 or ENSONIG00000021087 or LOC109196241 or ENSONIG00000027491 or ENSONIG00000027852 or LOC100708034 or ENSONIG00000029855 or ENSONIG00000030092 or LOC100708305 or ENSONIG00000033191 or LOC102077549 or LOC112841630 or ENSONIG00000034086 or LOC112841656 or LOC109204527 or ENSONIG00000037642 or ENSONIG00000037955 or ENSONIG00000038341 or ENSONIG00000038601 or ENSONIG00000040042 or LOC109204569 or LOC102077353 or ENSONIG00000040648 or LOC106098479
   Evidence: PMID 17998299

376. 1OHMDZitr
   1'-OH-midazolam [endoplasmic reticulum] <=> 1'-OH-midazolam [cytosol]

377. efflux of 1-OH-midazolam into portal blood
   1'-OH-midazolam [cytosol] <=> 1'-OH-midazolam [extracellular]
   Evidence: PMID 17498391

378. oxidation of midazolam to 4-OH-midazolam in hepatocytes, EC 1.14.13.-, 1.14.14.1
   H+ + NADPH + O2 + Midazolam => H2O + NADP+ + 4-OH-midazolam  (endoplasmic reticulum)
   Genes: ENSONIG00000001039 or LOC100703674 or ENSONIG00000003231 or LOC100700506 or ENSONIG00000034059 or LOC100702245 or LOC100700772
   Evidence: PMID 8689807, 3196361, 8185679, 18256203, 17635335

379. oxidation of 4-OH-midazolam to 1,4-Dihydroxy-midazolam in hepatocytes, EC 1.14.13.-, 1.14.14.1
   H+ + NADPH + O2 + 4-OH-midazolam => H2O + NADP+ + 1,4-Dihydroxy-midazolam  (endoplasmic reticulum)
   Genes: ENSONIG00000001039 or LOC100703674 or ENSONIG00000003231 or LOC100700506 or ENSONIG00000034059 or LOC100702245 or LOC100700772
   Evidence: PMID 8689807, 3196361, 8185679, 18256203, 17635335

380. glucuronidation of 4-OH-midazolam in enterocytes
   UDP-glucuronate + 4-OH-midazolam => H+ + UDP + 4-OH-midazolam-glucuronide  (endoplasmic reticulum)
   Genes: ENSONIG00000004624 or ENSONIG00000010731 or ENSONIG00000010735 or ENSONIG00000020570 or LOC100707235 or LOC100699344 or ENSONIG00000021087 or LOC109196241 or ENSONIG00000027491 or ENSONIG00000027852 or LOC100708034 or ENSONIG00000029855 or ENSONIG00000030092 or LOC100708305 or ENSONIG00000033191 or LOC102077549 or LOC112841630 or ENSONIG00000034086 or LOC112841656 or LOC109204527 or ENSONIG00000037642 or ENSONIG00000037955 or ENSONIG00000038341 or ENSONIG00000038601 or ENSONIG00000040042 or LOC109204569 or LOC102077353 or ENSONIG00000040648 or LOC106098479
   Evidence: PMID 8689807, 3196361, 8185679, 18256203, 17998299

381. 4HMDGLUCitr
   4-OH-midazolam-glucuronide [endoplasmic reticulum] <=> 4-OH-midazolam-glucuronide [cytosol]

382. efflux of 4-OH-midazolam-glucuronide into hepatic vein
   4-OH-midazolam-glucuronide [cytosol] <=> 4-OH-midazolam-glucuronide [extracellular]
   Evidence: PMID 18256203, 7199324

383. 4OHMDZitr
   4-OH-midazolam [endoplasmic reticulum] <=> 4-OH-midazolam [cytosol]

384. efflux of 4-OH-midazolam into hepatic vein
   4-OH-midazolam [cytosol] <=> 4-OH-midazolam [extracellular]
   Evidence: PMID 18256203, 7199324

385. MDZGLChr
   UDP-glucuronate + Midazolam => UDP + Midazolam-glucuronide  (endoplasmic reticulum)

386. MDZGLCitr
   Midazolam-glucuronide [endoplasmic reticulum] <=> Midazolam-glucuronide [cytosol]

387. efflux of midazolam-glucuronide into hepatic vein
   Midazolam-glucuronide [cytosol] <=> Midazolam-glucuronide [extracellular]
   Evidence: PMID 18256203, 7199324

388. efflux of N-desmethyl-rosuvastatin into bile
   ATP [cytosol] + H2O [cytosol] + N-desmethyl-rosuvastatin [cytosol] => ADP [cytosol] + H+ [cytosol] + Pi [cytosol] + N-desmethyl-rosuvastatin [extracellular]
   Genes: abcg2b

389. oxidation of nifepine to nitropyridine metabolite in hepatocytes
   NADP+ + nifedipine => H+ + NADPH + Nitropyridine metabolite of nifedipine  (cytosol)
   Evidence: PMID 3203042, 12814972, 3609112

390. exit of nitropyridine metabolite of nifedipine into portal vein
   Nitropyridine metabolite of nifedipine [cytosol] <=> Nitropyridine metabolite of nifedipine [extracellular]
   Evidence: PMID 3203042

391. NFDNPYitr
   Nitropyridine metabolite of nifedipine [cytosol] <=> Nitropyridine metabolite of nifedipine [endoplasmic reticulum]

392. demethylation of nitropyridine metabolite of nifedipine in hepatocytes
   SAH + Nitropyridine metabolite of nifedipine => SAM + acid metabolite of nifedipine  (endoplasmic reticulum)
   Evidence: PMID 3203042, 12814972, 3609112

393. oxidation of acid metabolite of nifedipine in hepatocytes, EC 1.14.13.-, 1.14.14.1
   H+ + NADPH + O2 + acid metabolite of nifedipine => H2O + NADP+ + hydroxy metabolite of nifedipine  (endoplasmic reticulum)
   Genes: ENSONIG00000001039 or LOC100703674 or ENSONIG00000003231 or LOC100700506 or ENSONIG00000034059 or LOC100702245 or LOC100700772
   Evidence: PMID 3203042, 12814972, 3609112